A KEGG organism pathway
Organism: Burkholderia metallica (Prokaryotes > Bacteria > Betaproteobacteria > Burkholderia)
The steps and any description are KEGG's general ones. This genome's genes are matched to them by orthology.

[Reaction sequence 1 (genes listed for only part of it)]
Step 1: D-Glucose 1-phosphate => ADP-glucose. Reaction R00948. No gene is listed for this step.
Step 2: ADP-glucose => Amylose. Reaction R02421. No gene is listed for this step.
Step 3: Amylose <=> Starch (R02110, EC 2.4.1.18). Catalysed by 1,4-alpha-glucan branching enzyme: WJ16_18140.
Step 4: Starch => Maltodextrin. Starch + n H2O <=> (n+1) Maltodextrin (R11261, EC 3.2.1.68). Catalysed by isoamylase: WJ16_18135.
Step 5: Maltodextrin <=> 1-alpha-D-[(1->4)-alpha-D-Glucosyl](n-1)-alpha-D-glucopyranoside (R01824, EC 5.4.99.15). Catalysed by (1->4)-alpha-D-glucan 1-alpha-D-glucosylmutase: WJ16_18120.
Step 6: 1-alpha-D-[(1->4)-alpha-D-Glucosyl](n-1)-alpha-D-glucopyranoside => alpha,alpha-Trehalose. 1-alpha-D-[(1->4)-alpha-D-Glucosyl](n-1)-alpha-D-glucopyranoside + H2O <=> alpha,alpha-Trehalose + Maltodextrin (R11256, EC 3.2.1.141). Catalysed by maltooligosyltrehalose trehalohydrolase: WJ16_18130.

[Further reactions]
- D-Glucose 1-phosphate => UDP-glucose. UTP + D-Glucose 1-phosphate <=> Diphosphate + UDP-glucose (R00289, EC 2.7.7.9). Catalysed by UTP--glucose-1-phosphate uridylyltransferase: WJ16_06960, WJ16_23980.
- Starch => D-Glucose 1-phosphate. Starch + Orthophosphate <=> Amylose + D-Glucose 1-phosphate (R02111, EC 2.4.1.1). Catalysed by 4-alpha-glucanotransferase: WJ16_18125.
- D-Glucose 1-phosphate <=> D-Glucose 6-phosphate (R08639, EC 5.4.2.2). Catalysed by phosphomannomutase / phosphoglucomutase: WJ16_04115.
- D-Glucose => D-Glucose 6-phosphate. ATP + D-Glucose <=> ADP + D-Glucose 6-phosphate (R00299, EC 2.7.1.2). Catalysed by glucokinase: WJ16_04440.
- alpha,alpha-Trehalose => D-Glucose. alpha,alpha-Trehalose + H2O <=> 2 D-Glucose (R00010, EC 3.2.1.28). Catalysed by alpha,alpha-trehalase: treA (WJ16_28940).
- D-Glucose 6-phosphate <=> D-Fructose 6-phosphate (R00771, EC 5.3.1.9). Catalysed by glucose-6-phosphate isomerase: WJ16_09815.
- UDP-glucose + D-Glucose 6-phosphate => alpha,alpha'-Trehalose 6-phosphate. UDP-glucose + alpha-D-Glucose 6-phosphate <=> UDP + alpha,alpha'-Trehalose 6-phosphate (R02737, EC 2.4.1.15). Catalysed by trehalose 6-phosphate synthase: WJ16_05460, WJ16_12330, WJ16_26525.
- alpha,alpha'-Trehalose 6-phosphate => alpha,alpha-Trehalose. alpha,alpha'-Trehalose 6-phosphate + H2O <=> alpha,alpha-Trehalose + Orthophosphate (R02778, EC 3.1.3.12). Catalysed by trehalose 6-phosphate phosphatase: WJ16_05455.
- alpha-Maltose 1-phosphate => Amylose. alpha-Maltose 1-phosphate + Amylose(n) <=> Orthophosphate + Amylose(n+2) (R09994, EC 2.4.99.16). Catalysed by starch synthase (maltosyl-transferring): WJ16_18150.
- Cellobiose => D-Glucose. Cellobiose + H2O <=> 2 D-Glucose (R00306, EC 3.2.1.21). Catalysed by beta-glucosidase: WJ16_16765, WJ16_25040.
- Cellodextrin => Cellobiose + D-Glucose. Cellodextrin + (n-2) H2O <=> (n-2) D-Glucose + Cellobiose (R02887, EC 3.2.1.21). Catalysed by beta-glucosidase: WJ16_16765, WJ16_25040.
- Starch <=> Dextrin + Maltose (R02112, EC 3.2.1.1). Catalysed by maltose alpha-D-glucosyltransferase / alpha-amylase: WJ16_18145.
- Maltose => D-Glucose. Maltose + H2O <=> 2 D-Glucose (R00028, EC 3.2.1.20). Catalysed by alpha-glucosidase: WJ16_24895.
- Maltose <=> alpha,alpha-Trehalose (R01557, EC 5.4.99.16). Catalysed by maltose alpha-D-glucosyltransferase / alpha-amylase: WJ16_18145.
- Maltose => D-Glucose + Amylose. Amylose + n D-Glucose <=> n Maltose (R05196, EC 2.4.1.25). Catalysed by 4-alpha-glucanotransferase: WJ16_18125.
- Maltodextrin => Maltose. Maltodextrin + H2O <=> Maltose (R11262, EC 3.2.1.1). Catalysed by maltose alpha-D-glucosyltransferase / alpha-amylase: WJ16_18145.
- Sucrose => D-Glucose + D-Fructose. Sucrose + H2O <=> D-Fructose + D-Glucose (R00801, EC 3.2.1.20). Catalysed by alpha-glucosidase: WJ16_24895.
- D-Fructose => D-Fructose 6-phosphate. ATP + D-Fructose <=> ADP + D-Fructose 6-phosphate (R00760, EC 2.7.1.4). Catalysed by fructokinase: WJ16_07450, WJ16_13325, WJ16_15095.
- Sucrose => Levan + D-Glucose. D-Glucose + Levan <=> Sucrose + Levan (R05140, EC 2.4.1.10). Catalysed by levansucrase: WJ16_25440.
- UDP-glucose => Cellulose. UDP-glucose + Cellulose <=> UDP + Cellulose (R02889, EC 2.4.1.12). Catalysed by cellulose synthase (UDP-forming): WJ16_06675.
- beta-D-Glucoside => D-Glucose. beta-D-Glucoside + H2O <=> D-Glucose + ROH (R03527, EC 3.2.1.21). Catalysed by beta-glucosidase: WJ16_16765, WJ16_25040.

The pathway described above: Starch and sucrose metabolism - Burkholderia metallica
KEGG pathway bmec00500
Class: Metabolism > Carbohydrate metabolism
